1917870.4 (emmamglass/ProbioticsAndWomensHealth): Phenylalanine metabolism
Organism: Clostridium pacaense
10 reactions and 22 genes.
The model file names no subsystems; reactions are grouped by the subsystem or pathway that their identifiers have in BiGG, VMH, KEGG or MetaCyc, so a group may be only a fragment of its pathway.
Gene identifiers with a prefix, such as lagg:B0E33_10030, appear to be sequence matches in KEGG and can belong to other species.

1. 2-phenylacetamide amidohydrolase, EC 3.5.1.4
   2-Phenylacetamide + H2O + H+ <=> NH3 + PACT  (cytosol)
   Genes: lagg:B0E33_10030 or dat:HRM2_39550 or barc:AOA65_0164 or vei:Veis_0353

2. Phenylacetate-Coa Ligase, EC 6.2.1.30
   PACT + ATP + CoA => Phenylacetyl-CoA + PPi + AMP + 2 H+  (cytosol)
   Genes: dov:DSCO28_35770 or dwd:DSCW_47150 or dalk:DSCA_28400 or dba:Dbac_1405 or lacy:A4V08_10555 or cbol:CGC65_24680

3. R09840, EC 3.1.2.-
   H2O + Phenylacetyl-CoA => 2-phenylacetate + CoA + H+  (cytosol)
   Genes: aarg:Aargi30884_27200 or cbol:CGC65_24655

4. N-Benzoylglycine amidohydrolase, EC 3.5.1.32
   Hippurate + H2O <=> Glycine + Benzoate  (cytosol)
   Genes: chrb:DK843_00765 or ngg:RG540_PA11880 or tci:A7K98_09140

5. 2,3-Dehydroadipyl-Coa Hydratase, EC 4.2.1.17
   (3S)-3-Hydroxyadipyl-CoA <=> 5-Carboxy-2-pentenoyl-CoA + H2O  (cytosol)
   Genes: mop:Mesop_2666 or sthr:BXT84_12400

6. Phenylpropanoate:NAD+ delta2-oxidoreductase, EC 1.3.1.31
   NADH + H+ + (E)-Cinnamate <=> Phenylpropanoate + NAD  (cytosol)
   Genes: awo:Awo_c31510

7. Acetaldehyde Dehydrogenase (Acetylating), EC 1.2.1.10
   NAD + CoA + Acetaldehyde <=> NADH + Acetyl-CoA + H+  (cytosol)
   Genes: cbol:CGC65_30515

8. D-Phenylalanine:2-oxoglutarate aminotransferase, EC 2.6.1.21
   D-Phenylalanine + 2-Oxoglutarate <=> Phenylpyruvate + D-Glutamate  (cytosol)
   Genes: cbol:CGC65_21990

9. Phenylalanine Transaminase, EC 2.6.1.1, 2.6.1.5, 2.6.1.57
   L-Glutamate + Phenylpyruvate <=> L-Phenylalanine + 2-Oxoglutarate  (cytosol)
   Genes: mdv:C5Q96_00430

10. Phenylpyruvate keto-enol-isomerase, EC 5.3.2.1
   Phenylpyruvate <=> enol-Phenylpyruvate  (cytosol)
   Genes: mbur:EQU24_19420

Genes: dov:DSCO28_35770, dwd:DSCW_47150, dalk:DSCA_28400, dba:Dbac_1405, lacy:A4V08_10555, cbol:CGC65_24680, cbol:CGC65_21990, lagg:B0E33_10030, dat:HRM2_39550, barc:AOA65_0164, vei:Veis_0353, chrb:DK843_00765, ngg:RG540_PA11880, tci:A7K98_09140, mdv:C5Q96_00430, aarg:Aargi30884_27200, cbol:CGC65_24655, mop:Mesop_2666, sthr:BXT84_12400, awo:Awo_c31510, mbur:EQU24_19420, cbol:CGC65_30515